One subsystem of AGORA2 Coprococcus eutactus ERR1022346, a genome-scale metabolic model of Coprococcus eutactus ERR1022346, version 2.01: 10 reactions and 11 genes.

- N,N-diacetylchitobiose + H2O <-> 2 N-acetyl-D-glucosamine in the cytosol. Hexosaminidase (EC 3.2.1.52), encoded by ERR1022346.contigs.RAST.CDS.1731 or ERR1022346.contigs.RAST.CDS.2589.
- N-acetyl-D-glucosamine <-> N-acetyl-D-mannosamine in the cytosol. N-Acetylglucosamine 2-Epimerase (EC 5.1.3.8), encoded by ERR1022346.contigs.RAST.CDS.1582.
- N-acetyl-D-mannosamine + ATP -> N-acetyl-D-mannosamine 6-phosphate(2-) + ADP + H+ in the cytosol. N-Acetyl-D-Mannosamine Kinase (EC 2.7.1.60), encoded by ERR1022346.contigs.RAST.CDS.2566.
- D-Fructose 6-phosphate + L-glutamine -> D-Glucosamine 6-phosphate + L-glutamate in the cytosol. Glutamine-Fructose-6-Phosphate Transaminase (EC 2.6.1.16), encoded by ERR1022346.contigs.RAST.CDS.2013.
- N-Acetyl-D-glucosamine 1-phosphate + H+ + UTP -> Diphosphate + UDP-N-acetyl-alpha-D-glucosamine(2-) in the cytosol. UDP-N-Acetylglucosamine Diphosphorylase (EC 2.7.7.23), encoded by (ERR1022346.contigs.RAST.CDS.569 and (ERR1022346.contigs.RAST.CDS.748 or ERR1022346.contigs.RAST.CDS.569)) or ERR1022346.contigs.RAST.CDS.1112.
- UDP-N-acetyl-alpha-D-glucosamine(2-) <-> UDP-N-acetyl-D-mannosamine in the cytosol. UDP-N-acetylglucosamine 2-epimerase (EC 5.1.3.14), no gene assigned.
- UDP-N-acetyl-D-mannosamine + Undecaprenyl diphospho N-acetyl-glucosamine <-> N-Acetyl-beta-D-mannosaminyl-1,4-N-acetyl-D- glucosaminyldiphosphoundecaprenol + H+ + UDP in the cytosol. beta-1,4-N-acetylmannosaminyltransferase (EC 2.4.1.187), no gene assigned.
- UDP-N-acetyl-alpha-D-glucosamine(2-) <-> UDP-N-acetyl-D-galactosamine(2-) in the cytosol. UDP-N-Acetylglucosamine 4-Epimerase (EC 5.1.3.7), encoded by ERR1022346.contigs.RAST.CDS.1772.
- Phosphoenolpyruvate + UDP-N-acetyl-alpha-D-glucosamine(2-) <-> phosphate + UDP-N-acetyl-3-O-(1-carboxyvinyl)-D-glucosamine in the cytosol. UDP-N-acetylglucosamine 1-carboxyvinyltransferase (EC 2.5.1.7), encoded by ERR1022346.contigs.RAST.CDS.2005.
- UDP-D-galactose(2-) -> UDP-D-galacto-1,4-furanose in the cytosol. UDPgalactopyranose mutase (EC 5.4.99.9), encoded by ERR1022346.contigs.RAST.CDS.1765.

Genes: ERR1022346.contigs.RAST.CDS.1582, ERR1022346.contigs.RAST.CDS.1731, ERR1022346.contigs.RAST.CDS.2589, ERR1022346.contigs.RAST.CDS.2566, ERR1022346.contigs.RAST.CDS.2013, ERR1022346.contigs.RAST.CDS.1772, ERR1022346.contigs.RAST.CDS.2005, ERR1022346.contigs.RAST.CDS.569, ERR1022346.contigs.RAST.CDS.748, ERR1022346.contigs.RAST.CDS.1112, ERR1022346.contigs.RAST.CDS.1765

Subsystem: Aminosugar metabolism